One subsystem of EMBL GEMs Cryobacterium flavum CGMCC 1 11215, a genome-scale metabolic model of Cryobacterium flavum CGMCC 1 11215: 4 reactions and 4 genes.
The model file names no subsystems; reactions are grouped by the subsystem or pathway that their identifiers have in BiGG, VMH, KEGG or MetaCyc, so a group may be only a fragment of its pathway.

1. Fatty acid  CoA ligase  hexadecanoate, EC 6.2.1.3
   ATP + CoA + Hexadecanoate (n-C16:0) -> AMP + Palmitoyl-CoA (n-C16:0CoA) + Diphosphate  (cytosol)
   Genes: WP_092338240.1 or WP_092338454.1 or WP_092339749.1 or WP_092340912.1

2. Fatty acid  CoA ligase  hexadecenoate
   ATP + CoA + Hexadecenoate (n-C16:1) -> AMP + Hexadecenoyl-CoA (n-C16:1CoA) + Diphosphate  (cytosol)
   Genes: WP_092338240.1 or WP_092338454.1 or WP_092340912.1

3. Fatty acid  CoA ligase  octadecenoate
   ATP + CoA + Octadecenoate (n-C18:1) -> AMP + Octadecenoyl-CoA (n-C18:1CoA) + Diphosphate  (cytosol)
   Genes: WP_092338240.1 or WP_092338454.1 or WP_092340912.1

4. Fatty-acid--CoA ligase (octanoate), EC 6.2.1.3
   ATP + CoA + Octanoate (n-C8:0) -> AMP + Octanoyl-CoA (n-C8:0CoA) + Diphosphate  (cytosol)

Subsystem: Fatty acid activation